Trans-cinnamate biosynthesis in Momordica charantia

Class: Phenylpropanoid metabolism. Proteins placed by automatic annotation (unreviewed entries).

Sub-pathway: trans-cinnamate from L-phenylalanine
Step 1 of 1: phenylalanine ammonia-lyase (EC 4.3.1.24); phenylalanine/tyrosine ammonia-lyase (EC 4.3.1.25). Genes: LOC111011135 (A0A6J1CF65), LOC111010268 (A0A6J1CFE2), LOC111013639 (A0A6J1CPV8), LOC111013660 (A0A6J1CPY0), LOC111013676 (A0A6J1CQ01), LOC111013592 (A0A6J1CRH7), LOC111013637 (A0A6J1CRN5), LOC111013649 (A0A6J1CRP8), LOC111016602 (A0A6J1D395), LOC111021692 (A0A6J1DJJ7), LOC111021691 (A0A6J1DM16), LOC111021693 (A0A6J1DNP0), LOC111024306 (A0A6J1DV13)
  L-phenylalanine = (E)-cinnamate + NH4(+) [RHEA:21384]
